MapMan bin: Cell cycle organisation > cell cycle control > cyclin-dependent regulation > cyclin-dependent protein kinase complex > catalytic component CDKB
Species: Ananas comosus
Database: MapMan bin assignment (PLAZA 5.0)
Identifier: 13.1.1.2.2
Parent bin: Cell cycle organisation > cell cycle control > cyclin-dependent regulation > cyclin-dependent protein kinase complex

Genes assigned to this bin (2):
- LOC109725485 (cyclin-dependent kinase B2-1-like)
- LOC109719546 (cyclin-dependent kinase B1-1)
